One subsystem of 698961.3 (emmamglass/bacterialvaginosis_interactions), a genome-scale metabolic model of Gardnerella bretellae: 3 reactions and 3 genes.
The model file names no subsystems; reactions are grouped by the subsystem or pathway that their identifiers have in BiGG, VMH, KEGG or MetaCyc, so a group may be only a fragment of its pathway.
Gene identifiers with a prefix, such as gva:HMPREF0424_1311, appear to be sequence matches in KEGG and can belong to other species.

reaction | equation | compartment | EC | gene rule | PMID
Valine--Pyruvate Aminotransferase | L-Valine + Pyruvate <=> 3-Methyl-2-oxobutanoate + L-Alanine | cytosol | 2.6.1.66 | gva:HMPREF0424_1311 or gva:HMPREF0424_0819 | -
Acetolactate Synthase | Pyruvate + H+ + 2-Oxobutyrate <=> CO2 + 2-Aceto-2-hydroxybutanoate | cytosol | 2.2.1.6 | gva:HMPREF0424_1043 | -
(S)-2-acetolactate pyruvate-lyase (carboxylating) | 2 Pyruvate + H+ => CO2 + (2S)-2-hydroxy-2-methyl-3-oxobutanoate | cytosol | 2.2.1.6, 4.1.3.18 | gva:HMPREF0424_1043 | -

Subsystem: Valine, leucine and isoleucine biosynthesis